# Frg1-ps1
Organism: Rattus norvegicus (translated from human by orthology)
Evidence: text mining, prediction, high-throughput screens or automatic expansion of pathway diagrams; not curated as such by hand
Identifier: A0A8I6AIP8

Text-mined or predicted regulation:
E2f4 regulates transcription of Frg1-ps1 [HTRIdb, PAZAR, DoRothEA confidence D; PMID 17531812]
Transcription factors without a cited paper, each regulates transcription of Frg1-ps1: A0A8I5ZMQ8 [ENCODE-proximal, PAZAR, DoRothEA confidence D]; A6HTZ6, E2f6 [ENCODE-proximal]; Egr1, Esr1, Ets1, Foxp1, Hnf4a, Mitf, Tal1, Tfap2c, Zfp263 [PAZAR, DoRothEA confidence D]